Organism: Alternaria atra. Proteins placed by automatic annotation (unreviewed entries).

Sub-pathway: L-kynurenine from L-tryptophan
Step 2 of 2: arylformamidase (EC 3.5.1.9). Genes: ALTATR162_LOCUS4605 (A0A8J2I384)
  N-formyl-L-kynurenine + H2O = L-kynurenine + formate + H(+) [RHEA:13009]

Pathway: L-tryptophan degradation via kynurenine pathway (amino-acid degradation) in Alternaria atra.
